DTTP biosynthesis in Oceanibaculum indicum P24

Class: Pyrimidine metabolism. Proteins placed by automatic annotation (unreviewed entries).

Member: thymidylate synthase (EC 2.1.1.45). Genes: thyA (P24_12622, K2JTU4)
  dUMP + (6R)-5,10-methylene-5,6,7,8-tetrahydrofolate = 7,8-dihydrofolate + dTMP [RHEA:12104]
